# Chromatin organisation > DNA methylation

Organism: Selaginella moellendorffii
Source: MapMan bin assignment (PLAZA 5.0)

Chromatin organisation > DNA methylation > RNA-directed DNA methylation (RdDM) pathway (20):
SMO202G0006, SMO200G0105, SMO338G0033, SMO301G0073, SMO176G0006, SMO118G0201, SMO364G0382, SMO112G0042, SMO240G0050, SMO356G0114, SMO364G0536, SMO146G0154, SMO356G0533, SMO367G0166, SMO164G0052, SMO176G0015, SMO169G0247, SMO367G1098, SMO286G0009, SMO292G0012

Chromatin organisation > DNA methylation > RNA-independent DNA methylation (8):
SMO358G0070, SMO203G0270, SMO116G0360, SMO165G0018, SMO364G0399, SMO118G0259, SMO145G0146, SMO143G0079

Chromatin organisation > DNA methylation > ROS1-mediated DNA demethylation (4):
- SMO146G0332
- SMO228G0014
- SMO301G0038
- SMO358G0737

Chromatin organisation > DNA methylation > cytosine methylation reader activities (2):
- SMO367G0999
- SMO111G0066

Identifier: 12.5
Parent bin: Chromatin organisation
Child terms with annotated genes: Chromatin organisation > DNA methylation > RNA-directed DNA methylation (RdDM) pathway (20); Chromatin organisation > DNA methylation > RNA-independent DNA methylation (8); Chromatin organisation > DNA methylation > ROS1-mediated DNA demethylation (4); Chromatin organisation > DNA methylation > cytosine methylation reader activities (2)
